# RNA biosynthesis > transcriptional regulation > transcriptional repression > PPD-KIX repressor complex

Organism: Lupinus albus
Source: MapMan bin assignment (PLAZA 5.0)

RNA biosynthesis > transcriptional regulation > transcriptional repression > PPD-KIX repressor complex > component PEAPOD (1):
Lalb_Chr21g0304771

RNA biosynthesis > transcriptional regulation > transcriptional repression > PPD-KIX repressor complex > component KIX (3):
Lalb_Chr07g0179101 Lalb_Chr13g0301711 Lalb_Chr12g0198041

Identifier: 15.5.51.7
Parent bin: RNA biosynthesis > transcriptional regulation > transcriptional repression
Child terms with annotated genes: RNA biosynthesis > transcriptional regulation > transcriptional repression > PPD-KIX repressor complex > component PEAPOD (1); RNA biosynthesis > transcriptional regulation > transcriptional repression > PPD-KIX repressor complex > component KIX (3)
